L-arabinose degradation via L-ribulose in Gracilimonas mengyeensis

Class: Carbohydrate degradation. Proteins placed by automatic annotation (unreviewed entries).

Sub-pathway: D-xylulose 5-phosphate from L-arabinose (bacterial route)
Step 1 of 3: L-arabinose isomerase (EC 5.3.1.4). Genes: araA (SAMN06265219_101427, A0A521AY84)
  beta-L-arabinopyranose = L-ribulose [RHEA:14821]
Step 2 of 3: ribulokinase (EC 2.7.1.16). Genes: araB (SAMN06265219_101430, A0A521AY37)
  L-ribulose + ATP = L-ribulose 5-phosphate + ADP + H(+) [RHEA:22072]
  D-ribulose + ATP = D-ribulose 5-phosphate + ADP + H(+) [RHEA:17601]
